Lipoprotein biosynthesis (diacylglyceryl transfer) in Phenylobacterium deserti

Class: Protein modification. Proteins placed by automatic annotation (unreviewed entries).

Member: phosphatidylglycerol--prolipoprotein diacylglyceryl transferase (EC 2.5.1.145). Genes: lgt (DJ018_08800, A0A328ASM7)
  L-cysteinyl-[prolipoprotein] + a 1,2-diacyl-sn-glycero-3-phospho-(1'-sn-glycerol) = an S-1,2-diacyl-sn-glyceryl-L-cysteinyl-[prolipoprotein] + sn-glycerol 1-phosphate + H(+) [RHEA:56712]
